Reactions with no subsystem in Leptospira alexanderi serovar Manhao 3 str L 60
Subsystem of EMBL GEMs Leptospira alexanderi serovar Manhao 3 str L 60, a genome-scale metabolic model of Leptospira alexanderi serovar Manhao 3 str L 60. It holds 14 reactions and 11 genes.

1. Alcohol dehydrogenase (propanol) (ALCD3), EC 1.1.1.202
   NAD+ + 1-Propanol ⇌ H+ + NADH + Propanal  (cytosol)
   Genes: WP_010578732.1

2. Oxygen Independent coproporphyrinogen-III oxidase (CPPPGOAN2_1)
   2 S-Adenosyl-L-methionine + Coproporphyrinogen III + 2 NADPH + 2 Ferredoxin (oxidized form 4:2) → 2 CO2 + 2 5'-Deoxyadenosine + 2 H+ + 2 L-Methionine + 2 NADP+ + Protoporphyrinogen IX + 2 Ferredoxin (reduced form 4:2)  (cytosol)
   Genes: WP_010577910.1

3. Biomass reaction (Growth)
   0.000215957 10-Formyltetrahydrofolate + 0.497466 L-Alanine + 0.000215957 S-Adenosyl-L-methionine + 0.286451 L-Arginine + 0.233442 L-Asparagine + 0.233442 L-Aspartate + 52.4155 ATP + 0.00504062 Calcium + 0.00504062 Chloride + 0.000557809 CoA + 9.68419e-05 Co2+ + 0.129292 CTP + 0.000686609 Cu2+ + 0.0886878 L-Cysteine + 0.0253397 DATP + 0.0261638 DCTP + 0.0261638 DGTP + 0.0253397 DTTP + 0.000215957 FAD + 0.00650293 Fe2+ + 0.00756142 Fe3+ + 0.254849 L-Glutamine + 0.254849 L-Glutamate + 0.59329 Glycine + 0.208303 GTP + 47.0666 H2O + 0.0917461 L-Histidine + 0.281354 L-Isoleucine + 0.189029 Potassium + 0.436303 L-Leucine + 0.332324 L-Lysine + 0.148832 L-Methionine + 0.00840103 Magnesium + 0.000215957 5,10-Methylenetetrahydrofolate + 0.000669178 Mn2+ + 9.68419e-05 Menaquinol 8 + 0.00177318 NAD+ + 0.000432883 NADP+ + 0.179414 L-Phenylalanine + 0.214074 L-Proline + 0.000215957 Pyridoxal 5'-phosphate + 0.000215957 Riboflavin + 0.208977 L-Serine + 0.004201 Sulfate + 0.000215957 5,6,7,8-Tetrahydrofolate + 0.000215957 Thiamine diphosphate + 0.245675 L-Threonine + 0.0550478 L-Tryptophan + 0.133541 L-Tyrosine + 0.0968419 Undecaprenyl-diphospho-N-acetylmuramoyl-(N-acetylglucosamine)-L-ala-D-glu-meso-2,6-diaminopimeloyl-D-ala-D-ala + 0.139553 UTP + 0.409798 L-Valine + 0.000330231 Zinc → 52.2462 ADP + 52.2462 H+ + 52.242 Phosphate + 0.749462 Diphosphate  (cytosol)

4. CYSS2, EC 2.5.1.47
   O-Acetyl-L-serine + Thiosulfate → Acetate + S-Sulfo-L-cysteine  (cytosol)
   Genes: WP_020983939.1

5. SCYSSL (SCYSSL_1)
   2 Reduced glutathione + S-Sulfo-L-cysteine ⇌ L-Cysteine + Oxidized glutathione + H+ + Sulfite  (cytosol)

6. Cysteine transaminase irreversible (CYSTAi), EC 2.6.1.3
   L-Glutamate + Mercaptopyruvate → 2-Oxoglutarate + L-Cysteine  (cytosol)
   Genes: WP_020984031.1

7. 3 hydroxyacyl CoA dehydratase  3 hydroxydodecanoyl CoA (ECOAH5_2)
   (S)-3-Hydroxydodecanoyl-CoA ⇌ H2O + Trans Dodec 2 enoyl CoA  (cytosol)
   Genes: WP_010577375.1 or WP_020984150.1

8. Glutathione peroxidase (GTHPe_1)
   Oxidized glutathione + 2 H2O ⇌ 2 Reduced glutathione + Hydrogen peroxide  (extracellular space)
   Genes: WP_039942813.1

9. 3 hydroxyacyl CoA dehydrogenase  acetoacetyl CoA (HACD1_2)
   Acetoacetyl-CoA + H+ + NADH ⇌ NAD+ + S 3 Hydroxybutyryl CoA  (cytosol)
   Genes: WP_010577528.1

10. 3 hydroxyacyl CoA dehydratase  3 hydroxybutanoyl CoA (ECOAH1_2)
   S 3 Hydroxybutyryl CoA ⇌ Crotonoyl-CoA + H2O  (cytosol)
   Genes: WP_010577375.1 or WP_020984150.1

11. Hydroxymethylglutaryl CoA synthase (ir) (HMGCOASi), EC 2.3.3.10
   Acetoacetyl-CoA + Acetyl-CoA + H2O → CoA + H+ + Hydroxymethylglutaryl CoA  (cytosol)

12. Acetohydroxy acid isomeroreductase (KARA1i), EC 1.1.1.86
   (S)-2-Acetolactate + H+ + NADPH → (R)-2,3-Dihydroxy-3-methylbutanoate + NADP+  (cytosol)
   Genes: WP_010577519.1

13. Phosphoglycerate kinase (PGK_1)
   3-Phospho-D-glyceroyl phosphate + ADP ⇌ 3-Phospho-D-glycerate + ATP  (cytosol)
   Genes: WP_010578287.1

14. Phosphoglycerate mutase (PGM_1), EC 5.4.2.12
   3-Phospho-D-glycerate ⇌ D-Glycerate 2-phosphate  (cytosol)
   Genes: WP_020983143.1

Genes: WP_010578732.1, WP_010577910.1, WP_020983939.1, WP_020984031.1, WP_010577375.1, WP_020984150.1, WP_039942813.1, WP_010577528.1, WP_010577519.1, WP_010578287.1, WP_020983143.1